MapMan bin: Vesicle trafficking > post-Golgi trafficking > target membrane fusion > membrane fusion complexes > Qc-type SNARE components > Bs14-group component
Species: Quercus lobata
Database: MapMan bin assignment (PLAZA 5.0)
Identifier: 22.3.5.1.4.4
Parent bin: Vesicle trafficking > post-Golgi trafficking > target membrane fusion > membrane fusion complexes > Qc-type SNARE components

Genes assigned to this bin (1):
- LOC115993611 (bet1-like SNARE 1-1)
